Pathway: RNA degradation - Alistipes indistinctus
KEGG pathway ait03018
Organism: Alistipes indistinctus (Prokaryotes > Bacteria > Bacteroidota > Alistipes)
The steps and any description are KEGG's general ones. This genome's genes are matched to them by orthology.
Class: Genetic Information Processing > Folding, sorting and degradation

Genes:
  eno (AI2BBH_06550): enolase [K01689; EC 4.2.1.11]
  pnp (AI2BBH_06000): polyribonucleotide nucleotidyltransferase [K00962; EC 2.7.7.8]
  AI2BBH_01300: DEAD/DEAH box helicase [K11927; EC 5.6.2.7]
  AI2BBH_04730: RNA helicase [K11927; EC 5.6.2.7]
  rnr (AI2BBH_10990): ribonuclease R [K12573; EC 3.1.13.1]
  AI2BBH_10770: RNA helicase [K05592; EC 5.6.2.7]
  AI2BBH_17390: ATP-dependent DNA helicase RecQ [K03654; EC 5.6.2.4]
  AI2BBH_19150: ATP-dependent DNA helicase RecQ [K03654; EC 5.6.2.4]
  rho (AI2BBH_23490): transcription termination factor Rho [K03628]
  rny (AI2BBH_02750): ribonuclease Y [K18682; EC 3.1.-.-]
  pfkA2 (AI2BBH_18010): ATP-dependent 6-phosphofructokinase 2 [K00850; EC 2.7.1.11]
  dnaK (AI2BBH_16160): chaperone protein DnaK [K04043]
  groL (AI2BBH_10800): 60 kDa chaperonin [K04077; EC 5.6.1.7]
  ppk (AI2BBH_17840): polyphosphate kinase [K00937; EC 2.7.4.1]
  AI2BBH_19510: tRNA nucleotidyltransferase [K00970; EC 2.7.7.19]
